# Fatty acid degradation - Streptomyces xanthii
KEGG pathway sxn00071
Organism: Streptomyces xanthii (Prokaryotes > Bacteria > Actinomycetota > Streptomyces)
Derived from the reference map by orthology, which does not show that the pathway is active here.
Class: Metabolism > Lipid metabolism

beta-Oxidation (module M00087, complete in this genome):
1) Palmitoyl-CoA => trans-Hexadec-2-enoyl-CoA. Palmitoyl-CoA + FAD <=> trans-Hexadec-2-enoyl-CoA + FADH2 (R01279, EC 1.3.8.7, 1.3.8.8). Catalysed by acyl-CoA dehydrogenase: IAG42_28525, IAG42_32345, IAG42_33155, IAG42_05230, IAG42_08180; long-chain-acyl-CoA dehydrogenase: IAG42_05505, IAG42_22745, IAG42_04550, IAG42_02895.
2) trans-Hexadec-2-enoyl-CoA <=> (S)-3-Hydroxyhexadecanoyl-CoA. (S)-3-Hydroxyhexadecanoyl-CoA <=> trans-Hexadec-2-enoyl-CoA + H2O (R04738, EC 4.2.1.17). Catalysed by enoyl-CoA hydratase: IAG42_10565; 3-hydroxyacyl-CoA dehydrogenase / enoyl-CoA hydratase / 3-hydroxybutyryl-CoA epimerase: IAG42_05495.
3) (S)-3-Hydroxyhexadecanoyl-CoA <=> 3-Oxopalmitoyl-CoA. (S)-3-Hydroxyhexadecanoyl-CoA + NAD+ <=> 3-Oxopalmitoyl-CoA + NADH + H+ (R04737, EC 1.1.1.35). Catalysed by 3-hydroxyacyl-CoA dehydrogenase / enoyl-CoA hydratase / 3-hydroxybutyryl-CoA epimerase: IAG42_05495.
4) 3-Oxopalmitoyl-CoA <=> Tetradecanoyl-CoA + Acetyl-CoA. Tetradecanoyl-CoA + Acetyl-CoA <=> CoA + 3-Oxopalmitoyl-CoA (R03991, EC 2.3.1.16). Catalysed by acetyl-CoA acyltransferase: IAG42_25075, IAG42_30465, IAG42_08060.
5) Tetradecanoyl-CoA => trans-Tetradec-2-enoyl-CoA. Tetradecanoyl-CoA + FAD <=> trans-Tetradec-2-enoyl-CoA + FADH2 (R03990, EC 1.3.8.7, 1.3.8.8). Catalysed by acyl-CoA dehydrogenase: IAG42_28525, IAG42_32345, IAG42_33155, IAG42_05230, IAG42_08180; long-chain-acyl-CoA dehydrogenase: IAG42_05505, IAG42_22745, IAG42_04550, IAG42_02895.
6) trans-Tetradec-2-enoyl-CoA <=> (S)-3-Hydroxytetradecanoyl-CoA. (S)-3-Hydroxytetradecanoyl-CoA <=> trans-Tetradec-2-enoyl-CoA + H2O (R04740, EC 4.2.1.17). Catalysed by enoyl-CoA hydratase: IAG42_10565; 3-hydroxyacyl-CoA dehydrogenase / enoyl-CoA hydratase / 3-hydroxybutyryl-CoA epimerase: IAG42_05495.
7) (S)-3-Hydroxytetradecanoyl-CoA <=> 3-Oxotetradecanoyl-CoA. (S)-3-Hydroxytetradecanoyl-CoA + NAD+ <=> 3-Oxotetradecanoyl-CoA + NADH (R04739, EC 1.1.1.35). Catalysed by 3-hydroxyacyl-CoA dehydrogenase / enoyl-CoA hydratase / 3-hydroxybutyryl-CoA epimerase: IAG42_05495.
8) 3-Oxotetradecanoyl-CoA <=> Lauroyl-CoA + Acetyl-CoA. Lauroyl-CoA + Acetyl-CoA <=> CoA + 3-Oxotetradecanoyl-CoA (R03858, EC 2.3.1.16). Catalysed by acetyl-CoA acyltransferase: IAG42_25075, IAG42_30465, IAG42_08060.
9) Lauroyl-CoA => 2-trans-Dodecenoyl-CoA. Lauroyl-CoA + FAD <=> 2-trans-Dodecenoyl-CoA + FADH2 (R03857, EC 1.3.8.7, 1.3.8.8). Catalysed by acyl-CoA dehydrogenase: IAG42_28525, IAG42_32345, IAG42_33155, IAG42_05230, IAG42_08180; long-chain-acyl-CoA dehydrogenase: IAG42_05505, IAG42_22745, IAG42_04550, IAG42_02895.
10) 2-trans-Dodecenoyl-CoA <=> (S)-3-Hydroxydodecanoyl-CoA. (S)-3-Hydroxydodecanoyl-CoA <=> 2-trans-Dodecenoyl-CoA + H2O (R04170, EC 4.2.1.17). Catalysed by enoyl-CoA hydratase: IAG42_10565; 3-hydroxyacyl-CoA dehydrogenase / enoyl-CoA hydratase / 3-hydroxybutyryl-CoA epimerase: IAG42_05495.
11) (S)-3-Hydroxydodecanoyl-CoA <=> 3-Oxododecanoyl-CoA. (S)-3-Hydroxydodecanoyl-CoA + NAD+ <=> 3-Oxododecanoyl-CoA + NADH + H+ (R04741, EC 1.1.1.35). Catalysed by 3-hydroxyacyl-CoA dehydrogenase / enoyl-CoA hydratase / 3-hydroxybutyryl-CoA epimerase: IAG42_05495.
12) 3-Oxododecanoyl-CoA <=> Decanoyl-CoA + Acetyl-CoA. Decanoyl-CoA + Acetyl-CoA <=> CoA + 3-Oxododecanoyl-CoA (R04742, EC 2.3.1.16). Catalysed by acetyl-CoA acyltransferase: IAG42_25075, IAG42_30465, IAG42_08060.
13) Decanoyl-CoA => trans-Dec-2-enoyl-CoA. Decanoyl-CoA + FAD <=> trans-Dec-2-enoyl-CoA + FADH2 (R04754, EC 1.3.8.7, 1.3.8.8). Catalysed by acyl-CoA dehydrogenase: IAG42_28525, IAG42_32345, IAG42_33155, IAG42_05230, IAG42_08180; long-chain-acyl-CoA dehydrogenase: IAG42_05505, IAG42_22745, IAG42_04550, IAG42_02895.
14) trans-Dec-2-enoyl-CoA <=> (S)-Hydroxydecanoyl-CoA. (S)-Hydroxydecanoyl-CoA <=> trans-Dec-2-enoyl-CoA + H2O (R04744, EC 4.2.1.17). Catalysed by enoyl-CoA hydratase: IAG42_10565; 3-hydroxyacyl-CoA dehydrogenase / enoyl-CoA hydratase / 3-hydroxybutyryl-CoA epimerase: IAG42_05495.
15) (S)-Hydroxydecanoyl-CoA <=> 3-Oxodecanoyl-CoA. Reaction R04743. No gene is listed for this step.
16) 3-Oxodecanoyl-CoA <=> Octanoyl-CoA + Acetyl-CoA. Octanoyl-CoA + Acetyl-CoA <=> CoA + 3-Oxodecanoyl-CoA (R03778, EC 2.3.1.16). Catalysed by acetyl-CoA acyltransferase: IAG42_25075, IAG42_30465, IAG42_08060.
17) Octanoyl-CoA => trans-Oct-2-enoyl-CoA. Octanoyl-CoA + FAD <=> trans-Oct-2-enoyl-CoA + FADH2 (R03777, EC 1.3.8.7, 1.3.8.8). Catalysed by acyl-CoA dehydrogenase: IAG42_28525, IAG42_32345, IAG42_33155, IAG42_05230, IAG42_08180; long-chain-acyl-CoA dehydrogenase: IAG42_05505, IAG42_22745, IAG42_04550, IAG42_02895.
18) trans-Oct-2-enoyl-CoA <=> (S)-3-Hydroxyoctanoyl-CoA. (S)-3-Hydroxyoctanoyl-CoA <=> trans-Oct-2-enoyl-CoA + H2O (R04746, EC 4.2.1.17). Catalysed by enoyl-CoA hydratase: IAG42_10565; 3-hydroxyacyl-CoA dehydrogenase / enoyl-CoA hydratase / 3-hydroxybutyryl-CoA epimerase: IAG42_05495.
19) (S)-3-Hydroxyoctanoyl-CoA <=> 3-Oxooctanoyl-CoA. (S)-3-Hydroxyoctanoyl-CoA + NAD+ <=> 3-Oxooctanoyl-CoA + NADH + H+ (R04745, EC 1.1.1.35). Catalysed by 3-hydroxyacyl-CoA dehydrogenase / enoyl-CoA hydratase / 3-hydroxybutyryl-CoA epimerase: IAG42_05495.
20) 3-Oxooctanoyl-CoA <=> Hexanoyl-CoA + Acetyl-CoA. Hexanoyl-CoA + Acetyl-CoA <=> CoA + 3-Oxooctanoyl-CoA (R04747, EC 2.3.1.16). Catalysed by acetyl-CoA acyltransferase: IAG42_25075, IAG42_30465, IAG42_08060.
21) Hexanoyl-CoA => trans-Hex-2-enoyl-CoA. Hexanoyl-CoA + FAD <=> trans-Hex-2-enoyl-CoA + FADH2 (R04751, EC 1.3.8.7, 1.3.8.8). Catalysed by acyl-CoA dehydrogenase: IAG42_28525, IAG42_32345, IAG42_33155, IAG42_05230, IAG42_08180; long-chain-acyl-CoA dehydrogenase: IAG42_05505, IAG42_22745, IAG42_04550, IAG42_02895.
22) trans-Hex-2-enoyl-CoA <=> (S)-Hydroxyhexanoyl-CoA. (S)-Hydroxyhexanoyl-CoA <=> trans-Hex-2-enoyl-CoA + H2O (R04749, EC 4.2.1.17). Catalysed by enoyl-CoA hydratase: IAG42_10565; 3-hydroxyacyl-CoA dehydrogenase / enoyl-CoA hydratase / 3-hydroxybutyryl-CoA epimerase: IAG42_05495.
23) (S)-Hydroxyhexanoyl-CoA <=> 3-Oxohexanoyl-CoA. (S)-Hydroxyhexanoyl-CoA + NAD+ <=> 3-Oxohexanoyl-CoA + NADH + H+ (R04748, EC 1.1.1.35). Catalysed by 3-hydroxyacyl-CoA dehydrogenase / enoyl-CoA hydratase / 3-hydroxybutyryl-CoA epimerase: IAG42_05495.
24) 3-Oxohexanoyl-CoA <=> Butanoyl-CoA + Acetyl-CoA. Acetyl-CoA + Butanoyl-CoA <=> CoA + 3-Oxohexanoyl-CoA (R01177, EC 2.3.1.16, 2.3.1.9). Catalysed by acetyl-CoA C-acetyltransferase: IAG42_20940, IAG42_24925, IAG42_26570, IAG42_32550, IAG42_05500, IAG42_10905, IAG42_14870; acetyl-CoA acyltransferase: IAG42_25075, IAG42_30465, IAG42_08060.
25) Butanoyl-CoA => Crotonoyl-CoA. Butanoyl-CoA + FAD <=> FADH2 + Crotonoyl-CoA (R01175, EC 1.3.8.7). Catalysed by acyl-CoA dehydrogenase: IAG42_28525, IAG42_32345, IAG42_33155, IAG42_05230, IAG42_08180.
26) Crotonoyl-CoA <=> (S)-3-Hydroxybutanoyl-CoA. (S)-3-Hydroxybutanoyl-CoA <=> Crotonoyl-CoA + H2O (R03026, EC 4.2.1.17). Catalysed by enoyl-CoA hydratase: IAG42_10565; 3-hydroxyacyl-CoA dehydrogenase / enoyl-CoA hydratase / 3-hydroxybutyryl-CoA epimerase: IAG42_05495.
27) (S)-3-Hydroxybutanoyl-CoA <=> Acetoacetyl-CoA. (S)-3-Hydroxybutanoyl-CoA + NAD+ <=> Acetoacetyl-CoA + NADH + H+ (R01975, EC 1.1.1.35). Catalysed by 3-hydroxyacyl-CoA dehydrogenase / enoyl-CoA hydratase / 3-hydroxybutyryl-CoA epimerase: IAG42_05495.
28) Acetoacetyl-CoA <=> Acetyl-CoA. 2 Acetyl-CoA <=> CoA + Acetoacetyl-CoA (R00238, EC 2.3.1.16, 2.3.1.9). Catalysed by acetyl-CoA C-acetyltransferase: IAG42_20940, IAG42_24925, IAG42_26570, IAG42_32550, IAG42_05500, IAG42_10905, IAG42_14870; acetyl-CoA acyltransferase: IAG42_25075, IAG42_30465, IAG42_08060.

Further reactions:
Hexadecanoic acid <=> Palmitoyl-CoA. ATP + Hexadecanoic acid + CoA <=> AMP + Palmitoyl-CoA + Diphosphate (R01280, EC 6.2.1.3). Catalysed by long-chain-fatty-acid---CoA ligase: IAG42_23120, IAG42_23880, IAG42_25960, IAG42_28515, IAG42_31355, IAG42_32505, IAG42_34680, IAG42_36420, IAG42_02440, IAG42_04990, IAG42_06080.
(S)-3-Hydroxybutanoyl-CoA <=> (R)-3-Hydroxybutanoyl-CoA (R03276, EC 5.1.2.3). Catalysed by 3-hydroxyacyl-CoA dehydrogenase / enoyl-CoA hydratase / 3-hydroxybutyryl-CoA epimerase: IAG42_05495.
Glutaryl-CoA => Crotonoyl-CoA. Glutaryl-CoA + FAD <=> FADH2 + Crotonoyl-CoA + CO2 (R02487, EC 1.3.8.6). Catalysed by glutaryl-CoA dehydrogenase: IAG42_25070.
Primary alcohol <=> Aldehyde. Primary alcohol + NAD+ <=> Aldehyde + NADH + H+ (R00623, EC 1.1.1.1). Catalysed by S-(hydroxymethyl)glutathione dehydrogenase / alcohol dehydrogenase: IAG42_25120; alcohol dehydrogenase, propanol-preferring: IAG42_31455, IAG42_01820.
Aldehyde <=> Fatty acid. Aldehyde + NAD+ + H2O <=> Fatty acid + NADH + H+ (R00631, EC 1.2.1.3). Catalysed by aldehyde dehydrogenase (NAD+): IAG42_19505, IAG42_24980, IAG42_28415, IAG42_03465, IAG42_13135.
Fatty acid => omega-Hydroxy fatty acid. Fatty acid + Oxygen + 2 Reduced rubredoxin + 2 H+ <=> omega-Hydroxy fatty acid + 2 Oxidized rubredoxin + H2O (R01347, EC 1.14.15.3). Catalysed by alkane 1-monooxygenase: IAG42_01595.
Oxidized rubredoxin => Reduced rubredoxin. 2 Reduced rubredoxin + NAD+ + H+ <=> 2 Oxidized rubredoxin + NADH (R02000, EC 1.18.1.3). Catalysed by 3-phenylpropionate/trans-cinnamate dioxygenase ferredoxin reductase component: IAG42_24280, IAG42_26090.
Reduced rubredoxin + Alkane => Primary alcohol + Oxidized rubredoxin. Alkane + 2 Reduced rubredoxin + Oxygen + 2 H+ <=> 2 Oxidized rubredoxin + Primary alcohol + H2O (R02281, EC 1.14.15.3). Catalysed by alkane 1-monooxygenase: IAG42_01595.

Modules complete in this genome:
beta-Oxidation, acyl-CoA synthesis (M00086)
beta-Oxidation (M00087)
